Fatty acid beta-oxidation in Anaerobacillus alkaliphilus

Class: Lipid metabolism. Proteins placed by automatic annotation (unreviewed entries).

Member: 3-hydroxyacyl-CoA dehydrogenase (EC 1.1.1.35). Genes: DS745_09925 (A0A4Q0VTM5)
  a (3S)-3-hydroxyacyl-CoA + NAD(+) = a 3-oxoacyl-CoA + NADH + H(+) [RHEA:22432]
